N(7)-methylguanine-tRNA biosynthesis in Xenorhabdus stockiae

Class: tRNA modification. Proteins placed by automatic annotation (unreviewed entries).

Member: tRNA (guanine(46)-N(7))-methyltransferase (EC 2.1.1.33). Genes: trmB (Xsto_03054, A0A2D0KLS7)
  guanosine(46) in tRNA + S-adenosyl-L-methionine = N(7)-methylguanosine(46) in tRNA + S-adenosyl-L-homocysteine [RHEA:42708]
